A KEGG organism pathway
Organism: Fervidibacillus halotolerans (Prokaryotes > Bacteria > Bacilli > Fervidibacillus)
Projected from a reference pathway through KEGG orthologs, so not all of it need apply to this organism.
Only part of this genome's gene assignments is listed here.

## Reaction sequence 1
(1) IMP => Xanthosine 5'-phosphate. IMP + NAD+ + H2O <=> Xanthosine 5'-phosphate + NADH + H+ (R01130, EC 1.1.1.205). Catalysed by IMP dehydrogenase: guaB (OE105_12200).
(2) Xanthosine 5'-phosphate => GMP. ATP + Xanthosine 5'-phosphate + Ammonia <=> AMP + Diphosphate + GMP (R01230, EC 6.3.5.2). Catalysed by GMP synthase (glutamine-hydrolysing): guaA (OE105_00100). Alternatively: ATP + Xanthosine 5'-phosphate + L-Glutamine + H2O <=> AMP + Diphosphate + GMP + L-Glutamate (R01231, EC 6.3.5.2). Catalysed by GMP synthase (glutamine-hydrolysing): guaA.
(3) GMP <=> GDP. ATP + GMP <=> ADP + GDP (R00332, EC 2.7.4.8). Catalysed by guanylate kinase: gmk (OE105_06040).
(4) GDP <=> GTP. ATP + GDP <=> ADP + GTP (R00330, EC 2.7.4.6). Catalysed by nucleoside-diphosphate kinase: ndk (OE105_06575).

## Reaction sequence 2
(1) ADP => dADP. dADP + Thioredoxin disulfide + H2O <=> Thioredoxin + ADP (R02017, EC 1.17.4.1). Catalysed by ribonucleoside-diphosphate reductase alpha chain: OE105_07260; ribonucleoside-diphosphate reductase beta chain: OE105_13210.
(2) dADP <=> dATP. ATP + dADP <=> ADP + dATP (R01137, EC 2.7.4.6). Catalysed by nucleoside-diphosphate kinase: ndk.
(3) New starting compound: GDP => dGDP. dGDP + Thioredoxin disulfide + H2O <=> GDP + Thioredoxin (R02019, EC 1.17.4.1). Catalysed by ribonucleoside-diphosphate reductase alpha chain: OE105_07260; ribonucleoside-diphosphate reductase beta chain: OE105_13210.
(4) dGDP <=> dGTP. ATP + dGDP <=> ADP + dGTP (R01857, EC 2.7.4.6). Catalysed by nucleoside-diphosphate kinase: ndk.
(5) New starting compound: CDP => dCDP. dCDP + Thioredoxin disulfide + H2O <=> Thioredoxin + CDP (R02024, EC 1.17.4.1). Catalysed by ribonucleoside-diphosphate reductase alpha chain: OE105_07260; ribonucleoside-diphosphate reductase beta chain: OE105_13210.
(6) dCDP => dCTP. ATP + dCDP <=> ADP + dCTP (R02326, EC 2.7.4.6). Catalysed by nucleoside-diphosphate kinase: ndk.
(7) New starting compound: UDP => dUDP. dUDP + Thioredoxin disulfide + H2O <=> Thioredoxin + UDP (R02018, EC 1.17.4.1). Catalysed by ribonucleoside-diphosphate reductase alpha chain: OE105_07260; ribonucleoside-diphosphate reductase beta chain: OE105_13210.
(8) dUDP => dUTP. ATP + dUDP <=> ADP + dUTP (R02331, EC 2.7.4.6). Catalysed by nucleoside-diphosphate kinase: ndk.

## Reaction sequence 3 (genes listed for only part of it)
(1) IMP => N6-(1,2-Dicarboxyethyl)-AMP. Reaction R01135.
(2) N6-(1,2-Dicarboxyethyl)-AMP => AMP. N6-(1,2-Dicarboxyethyl)-AMP <=> Fumarate + AMP (R01083, EC 4.3.2.2). Catalysed by adenylosuccinate lyase: purB (OE105_00125).
(3) AMP <=> ADP. ATP + AMP <=> 2 ADP (R00127, EC 2.7.4.3). Catalysed by adenylate kinase: OE105_12855.
(4) ADP <=> ATP. ATP + NDP <=> ADP + Nucleoside triphosphate (R00331, EC 2.7.4.6). Catalysed by nucleoside-diphosphate kinase: ndk.

## Reaction sequence 4 (genes listed for only part of it)
(1) AMP => IMP. Reaction R00181.
(2) IMP => Inosine. IMP + H2O <=> Inosine + Orthophosphate (R01126, EC 3.1.3.5). Catalysed by 5'/3'-nucleotidase: surE (OE105_01080); 5'-nucleotidase / UDP-sugar diphosphatase: OE105_10495.
(3) From the substrate of step 1: AMP => Adenosine. AMP + H2O <=> Adenosine + Orthophosphate (R00183, EC 3.1.3.5). Catalysed by 5'/3'-nucleotidase: surE; 5'-nucleotidase / UDP-sugar diphosphatase: OE105_10495.
(4) Adenosine => Inosine. Adenosine + H2O <=> Inosine + Ammonia (R01560, EC 3.5.4.4). Catalysed by purine-nucleoside/S-methyl-5'-thioadenosine phosphorylase / adenosine deaminase: pgeF (OE105_06110).
(5) Inosine <=> Hypoxanthine. Inosine + Orthophosphate <=> Hypoxanthine + alpha-D-Ribose 1-phosphate (R01863, EC 2.4.2.1). Catalysed by purine-nucleoside phosphorylase: deoD (OE105_03970); purine-nucleoside/S-methyl-5'-thioadenosine phosphorylase / adenosine deaminase: pgeF.
(6) Hypoxanthine => Xanthine. Reaction R01768 or R01769.
(7) Xanthine => Urate. Reaction R02103 or R02107.

## Reaction sequence 5 (genes listed for only part of it)
(1) GMP => Guanosine. GMP + H2O <=> Guanosine + Orthophosphate (R01227, EC 3.1.3.5). Catalysed by 5'/3'-nucleotidase: surE; 5'-nucleotidase / UDP-sugar diphosphatase: OE105_10495.
(2) Guanosine <=> Guanine. Guanosine + Orthophosphate <=> Guanine + alpha-D-Ribose 1-phosphate (R02147, EC 2.4.2.1). Catalysed by purine-nucleoside phosphorylase: deoD; purine-nucleoside/S-methyl-5'-thioadenosine phosphorylase / adenosine deaminase: pgeF.
(3) Guanine => Xanthine. Reaction R01676.
(4) Xanthine => Urate. Reaction R02103 or R02107.

## Further reactions
* 1-(5'-Phosphoribosyl)-5-amino-4-(N-succinocarboxamide)-imidazole <=> 1-(5'-Phosphoribosyl)-5-amino-4-imidazolecarboxamide. 1-(5'-Phosphoribosyl)-5-amino-4-(N-succinocarboxamide)-imidazole <=> Fumarate + 1-(5'-Phosphoribosyl)-5-amino-4-imidazolecarboxamide (R04559, EC 4.3.2.2). Catalysed by adenylosuccinate lyase: purB.
* Adenine => Hypoxanthine. Adenine + H2O <=> Hypoxanthine + Ammonia (R01244, EC 3.5.4.2). Catalysed by adenine deaminase: ade (OE105_03220).
* Hypoxanthine => IMP. IMP + Diphosphate <=> Hypoxanthine + 5-Phospho-alpha-D-ribose 1-diphosphate (R01132, EC 2.4.2.8). Catalysed by hypoxanthine phosphoribosyltransferase: hpt (OE105_12515).
* Adenine <=> Deoxyadenosine. Deoxyadenosine + Orthophosphate <=> Adenine + 2-Deoxy-D-ribose 1-phosphate (R02557, EC 2.4.2.1). Catalysed by purine-nucleoside phosphorylase: deoD.
* Deoxyadenosine => dAMP. ATP + Deoxyadenosine <=> ADP + dAMP (R02089, EC 2.7.1.76). Catalysed by deoxyadenosine/deoxycytidine kinase: OE105_12215.
* dAMP <=> dADP. ATP + dAMP <=> ADP + dADP (R01547, EC 2.7.4.3). Catalysed by adenylate kinase: OE105_12855.
* dAMP <=> Deoxyadenosine. dAMP + H2O <=> Deoxyadenosine + Orthophosphate (R02088, EC 3.1.3.5). Catalysed by 5'/3'-nucleotidase: surE; 5'-nucleotidase / UDP-sugar diphosphatase: OE105_10495.
* Deoxyinosine <=> Hypoxanthine. Deoxyinosine + Orthophosphate <=> Hypoxanthine + 2-Deoxy-D-ribose 1-phosphate (R02748, EC 2.4.2.1). Catalysed by purine-nucleoside phosphorylase: deoD.
* Adenosine <=> Adenine. Adenosine + Orthophosphate <=> Adenine + alpha-D-Ribose 1-phosphate (R01561, EC 2.4.2.1). Catalysed by purine-nucleoside phosphorylase: deoD; purine-nucleoside/S-methyl-5'-thioadenosine phosphorylase / adenosine deaminase: pgeF.
* Xanthine => Xanthosine 5'-phosphate. Xanthosine 5'-phosphate + Diphosphate <=> Xanthine + 5-Phospho-alpha-D-ribose 1-diphosphate (R02142, EC 2.4.2.8). Catalysed by hypoxanthine phosphoribosyltransferase: hpt.
* Xanthosine 5'-phosphate => Xanthosine. Xanthosine 5'-phosphate + H2O <=> Xanthosine + Orthophosphate (R02719, EC 3.1.3.5). Catalysed by 5'/3'-nucleotidase: surE; 5'-nucleotidase / UDP-sugar diphosphatase: OE105_10495.
* Xanthosine <=> Xanthine. Xanthosine + Orthophosphate <=> Xanthine + alpha-D-Ribose 1-phosphate (R02297, EC 2.4.2.1). Catalysed by purine-nucleoside phosphorylase: deoD.
* GMP => IMP. IMP + Ammonia + NADP+ <=> GMP + NADPH + H+ (R01134, EC 1.7.1.7). Catalysed by GMP reductase: guaC (OE105_01870).
* Guanine => GMP. GMP + Diphosphate <=> Guanine + 5-Phospho-alpha-D-ribose 1-diphosphate (R01229, EC 2.4.2.8). Catalysed by hypoxanthine phosphoribosyltransferase: hpt.
* dGTP => dGMP. dGTP + H2O <=> dGMP + Diphosphate (R01855, EC 3.6.1.-). Catalysed by XTP/dITP diphosphohydrolase: OE105_08225.
* dGMP <=> Deoxyguanosine. dGMP + H2O <=> Deoxyguanosine + Orthophosphate (R01968, EC 3.1.3.5). Catalysed by 5'/3'-nucleotidase: surE; 5'-nucleotidase / UDP-sugar diphosphatase: OE105_10495.
* dGMP <=> dGDP. ATP + dGMP <=> ADP + dGDP (R02090, EC 2.7.4.8). Catalysed by guanylate kinase: gmk.
* N6-Succino-2-amino-2'-deoxyadenylate => dZMP. N6-Succino-2-amino-2'-deoxyadenylate <=> dZMP + Fumarate (R12851, EC 4.3.2.2). Catalysed by adenylosuccinate lyase: purB.
* dZMP => dZDP. dZMP + ATP <=> dZDP + ADP (R12852, EC 2.7.4.8). Catalysed by guanylate kinase: gmk.
* dZDP => dZTP. dZDP + ATP <=> dZTP + ADP (R12853, EC 2.7.4.6). Catalysed by nucleoside-diphosphate kinase: ndk.
* Deoxyguanosine <=> Guanine. Deoxyguanosine + Orthophosphate <=> Guanine + 2-Deoxy-D-ribose 1-phosphate (R01969, EC 2.4.2.1). Catalysed by purine-nucleoside phosphorylase: deoD.
* IDP <=> ITP. ATP + IDP <=> ADP + ITP (R00722, EC 2.7.4.6). Catalysed by nucleoside-diphosphate kinase: ndk.
* ITP => IMP. ITP + H2O <=> IMP + Diphosphate (R00720, EC 3.6.1.66). Catalysed by XTP/dITP diphosphohydrolase: OE105_08225.
* alpha-D-Ribose 1-phosphate <=> D-Ribose 5-phosphate (R01057, EC 5.4.2.2, 5.4.2.7). Catalysed by phosphoglucomutase: OE105_13505; phosphopentomutase: deoB (OE105_06895).
* XTP => Xanthosine 5'-phosphate. XTP + H2O <=> Xanthosine 5'-phosphate + Diphosphate (R02720, EC 3.6.1.66). Catalysed by XTP/dITP diphosphohydrolase: OE105_08225.
* dIDP <=> dITP. ATP + dIDP <=> ADP + dITP (R03530, EC 2.7.4.6). Catalysed by nucleoside-diphosphate kinase: ndk.
* dITP => 2'-Deoxyinosine 5'-phosphate. dITP + H2O <=> 2'-Deoxyinosine 5'-phosphate + Diphosphate (R03531, EC 3.6.1.66). Catalysed by XTP/dITP diphosphohydrolase: OE105_08225.
* 2',3'-Cyclic AMP => 3'-AMP. 2',3'-Cyclic AMP + H2O <=> 3'-AMP (R03537, EC 3.1.4.16). Catalysed by 2',3'-cyclic-nucleotide 2'-phosphodiesterase: OE105_05305.
* 3'-AMP => Adenosine. 3'-AMP + H2O <=> Adenosine + Orthophosphate (R01562, EC 3.1.3.6). Catalysed by 5'/3'-nucleotidase: surE.
* 2',3'-Cyclic GMP => Guanosine 3'-phosphate. 2',3'-Cyclic GMP + H2O <=> Guanosine 3'-phosphate (R05135, EC 3.1.4.16). Catalysed by 2',3'-cyclic-nucleotide 2'-phosphodiesterase: OE105_05305.
* Guanosine 3'-phosphate => Guanosine. Guanosine 3'-phosphate + H2O <=> Guanosine + Orthophosphate (R02148, EC 3.1.3.6). Catalysed by 5'/3'-nucleotidase: surE.

Name of this pathway: Purine metabolism - Fervidibacillus halotolerans
KEGG pathway fhl00230
Class: Metabolism > Nucleotide metabolism

## Modules complete in this genome
* Adenine ribonucleotide biosynthesis, IMP => ADP,ATP (M00049)
* Guanine ribonucleotide biosynthesis, IMP => GDP,GTP (M00050)
* Deoxyribonucleotide biosynthesis, ADP/GDP/CDP/UDP => dATP/dGTP/dCTP/dUTP (M00053)
